Organism: Chloracidobacterium thermophilum B, genome GCF_000226295.1 (Acidobacteriota); 4 of 7 orthologous groups of one pathway present.

- RidA, Enamine deaminase RidA (COG0251; EC 3.5.99.10): CABTHER_RS01835 (WP_014098869.1, 140 aa), CABTHER_RS14455 (WP_014101418.1, 132 aa)
  (1) 2-iminobutanoate + H2O = 2-oxobutanoate + NH4(+). (2) 2-iminopropanoate + H2O = pyruvate + NH4(+)
- NfnB, Malonic semialdehyde reductase (COG0778; EC 1.1.1.298): CABTHER_RS14670 (WP_014101461.1, 220 aa)
  3-hydroxypropanoate + NADP(+) = 3-oxopropanoate + NADPH + H(+)
- YdfG, 3-hydroxy acid dehydrogenase (COG4221; 1.1.1.298;EC 1.1.1.381): CABTHER_RS04445 (WP_014099395.1, 273 aa)
  3-hydroxypropanoate + NADP(+) = 3-oxopropanoate + NADPH + H(+); L-allo-threonine + NADP(+) = aminoacetone + CO2 + NADPH
- RutF, NADH-flavin reductase (COG1853; EC 1.5.1.42): CABTHER_RS04880 (WP_014099485.1, 164 aa)
  FMNH2 + NAD(+) = FMN + NADH + 2 H(+)
Not found in this genome: SsuD (COG2141), PncA (COG1335), UraA (COG2233)

Pathway or system: Pyrimidine degradation.
